Pathway: Circadian rhythm - Pan troglodytes (chimpanzee)
KEGG pathway ptr04710
Organism: Pan troglodytes (chimpanzee) (Eukaryotes > Animals > Mammals > Primates)
The steps and any description are KEGG's general ones. This genome's genes are matched to them by orthology.
Class: Organismal Systems > Environmental adaptation

Circadian rhythm is an internal biological clock, which enables to sustain an approximately 24-hour rhythm in the absence of environmental cues. In mammals, the circadian clock mechanism consists of cell-autonomous transcription-translation feedback loops that drive rhythmic, 24-hour expression patterns of core clock components. The first negative feedback loop is a rhythmic transcription of period genes (PER1, PER2, and PER3) and chryptochrome genes (CRY1 and CRY2). PER and CRY proteins form a heterodimer, which acts on the CLOCK/BMAL1 heterodimer to repress its own transcription. PER and CRY proteins are phosphorylated by casein kinase epsilon (CKIepsilon), which leads to degradation and restarting of the cycle. The second loop is a positive feedback loop driven by the CLOCK/BMAL1 heterodimer, which initiates transcription of target genes containing E-box cis-regulatory enhancer sequences.

Interactions and regulation (reference wiring, genes placed by orthology)
  Key: -> activation, -| inhibition, => induced expression, =| repressed expression, --- binding, -+- dissociation, ..> indirect effect, -/- lost interaction, ... state change.
  RORA/RORB/RORC is linked to NFIL3, BMAL1 and CRY1/CRY2 (relation type not given)
  CREB1 is linked to PER1/PER2/PER3 (relation type not given)
  NR1D1/NR1D2 is linked to NFIL3, BMAL1 and CRY1/CRY2 (relation type not given)
  NFIL3 is linked to RORA/RORB/RORC, NR1D1/NR1D2 and PER1/PER2/PER3 (relation type not given)
  BHLHE40/BHLHE41 is linked to BMAL1 (relation type not given)
  DBP is linked to RORA/RORB/RORC, NR1D1/NR1D2 and PER1/PER2/PER3 (relation type not given)
  The complex of CRY1/CRY2 + PER2 + CSNK1D/CSNK1E is linked to the complex of BMAL1 + CLOCK/NPAS2 (relation type not given)
  The complex of BMAL1 + CLOCK/NPAS2 is linked to CRY1/CRY2, PER1/PER2/PER3, BHLHE40/BHLHE41, DBP and NR1D1/NR1D2 (relation type not given)
  CSNK1D/CSNK1E is linked to PER1/PER2/PER3 (relation type not given)
  The complex of RBX1 group (RBX1, CUL1, SKP1, 463446 [SKP1], 741033 [SKP1], 750875 [SKP1]) + BTRC/FBXW11 is linked to PER1/PER2/PER3 (relation type not given)
  The complex of RBX1 group + FBXL21 is linked to CRY1/CRY2 (relation type not given)
  FBXL21 is linked to FBXL3 (relation type not given)
  The complex of RBX1 group + FBXL3 is linked to CRY1/CRY2 (relation type not given)
  PRKAA1 group (PRKAA1, PRKAA2, PRKAB1, PRKAB2, PRKAG1, PRKAG2, PRKAG3) is linked to CRY1/CRY2 (relation type not given)

Genes
  CLOCK (461312): circadian locomoter output cycles protein kaput isoform X1 [K02223; EC 2.3.1.48]
  CRY1 (452205): cryptochrome [K02295]
  CRY2 (742186): cryptochrome [K02295]
  BMAL1 (451034): aryl hydrocarbon receptor nuclear translocator-like protein 1 isoform X22 [K02296]
  PER2 (460057): period circadian protein homolog 2 isoform X1 [K02633]
  SKP1 (462063): S-phase kinase-associated protein 1 [K03094]
  463446: S-phase kinase-associated protein 1-like [K03094]
  741033: S-phase kinase-associated protein 1-like [K03094]
  750875: S-phase kinase-associated protein 1-like; K03094 S-phase kinase-associated protein 1 [K03094]
  CUL1 (463821): cullin-1 [K03347]
  BTRC (450685): F-box/WD repeat-containing protein 1A isoform X1 [K03362]
  FBXW11 (462263): F-box/WD repeat-containing protein 11 isoform X9 [K03362]
  NR1D1 (454644): nuclear receptor subfamily 1 group D member 1 [K03728]
  BHLHE40 (460136): class E basic helix-loop-helix protein 40 [K03729]
  BHLHE41 (465351): class E basic helix-loop-helix protein 41 [K03730]
  RBX1 (458860): E3 ubiquitin-protein ligase RBX1 [K03868; EC 2.3.2.32]
  CREB1 (459901): cyclic AMP-responsive element-binding protein 1 isoform X1 [K05870]
  PRKAA1 (471564): 5'-AMP-activated protein kinase catalytic subunit alpha-1 isoform X1 [K07198; EC 2.7.11.31]
  PRKAA2 (741802): 5'-AMP-activated protein kinase catalytic subunit alpha-2 isoform X1 [K07198; EC 2.7.11.31]
  PRKAB1 (452297): 5'-AMP-activated protein kinase subunit beta-1 [K07199]
  PRKAB2 (457245): 5'-AMP-activated protein kinase subunit beta-2 [K07199]
  PRKAG1 (451872): 5'-AMP-activated protein kinase subunit gamma-1 isoform X3 [K07200]
  PRKAG2 (463879): 5'-AMP-activated protein kinase subunit gamma-2 isoform X7 [K07200]
  PRKAG3 (470648): 5'-AMP-activated protein kinase subunit gamma-3 isoform X1 [K07200]
  NR1D2 (460230): nuclear receptor subfamily 1 group D member 2 [K08531]
  RORA (747433): nuclear receptor ROR-alpha isoform X1 [K08532]
  RORB (472956): nuclear receptor ROR-beta [K08533]
  RORC (457303): nuclear receptor ROR-gamma isoform X3 [K08534]
  CSNK1D (454989): casein kinase I isoform X3 [K08959; EC 2.7.11.1]
  CSNK1E (458829): casein kinase I isoform X1 [K08960; EC 2.7.11.1]
  NPAS2 (459449): neuronal PAS domain-containing protein 2 isoform X4 [K09026]
  DBP (107966266): D site-binding protein [K09056]
  NFIL3 (742792): nuclear factor interleukin-3-regulated protein [K09059]
  FBXL3 (467377): F-box/LRR-repeat protein 3 isoform X1 [K10269]
  FBXL21 (471642): putative F-box/LRR-repeat protein 21 [K10287]
  PER1 (455098): period circadian protein homolog 1 isoform X1 [K21944]
  PER3 (457907): period circadian protein homolog 3 isoform X11 [K21945]
